Kdo transfer to lipid IVA I

Organism: Triticum urartu
Source: WheataCyc enzyme list, placed on PMN pathways by enzyme name (computationally predicted pathway/genome database)

Reactions in order:
1. CMP-3-deoxy-β-D-manno-octulosonate + lipid IVA (E. coli) => α-Kdo-(2→6)-lipid IVA (E. coli) + CMP + H+ (EC 2.4.99.12; KDOTRANS-RXN)
   enzyme: 3-deoxy-D-manno-octulosonic acid transferase, encoded by TuG1812G0300002213.01, TuG1812G0300004077.01
2. CMP-3-deoxy-β-D-manno-octulosonate + α-Kdo-(2→6)-lipid IVA (E. coli) => α-Kdo-(2->4)-α-Kdo-(2->6)-lipid IVA (E. coli) + CMP + H+ (EC 2.4.99.13; KDOTRANS2-RXN)
   enzyme: KDO transferase, encoded by TuG1812G0300002213.01, TuG1812G0300004077.01

Genes (2): TuG1812G0300002213.01, TuG1812G0300004077.01

Identifier: KDOSYN-PWY
Pathway class: Kdo Transfer to Lipid IVA
Linked pathways: lipid A disaccharide (E. coli) -> lipid IVA biosynthesis; α-Kdo-(2->4)-α-Kdo-(2->6)-lipid IVA (E. coli) -> (Kdo)2-lipid A biosynthesis (E. coli); CMP-3-deoxy-β-D-manno-octulosonate -> CMP-3-deoxy-D-manno-octulosonate biosynthesis; lipid IVA (E. coli) -> lipid IVA biosynthesis
Evidence in the reference record: experimental
